Organism: Methylobacterium nodulans ORS 2060, genome GCF_000022085.1 (Alphaproteobacteria); 6 of 8 orthologous groups of one pathway present.

- PlsC, 1-acyl-sn-glycerol-3-phosphate acyltransferase (COG0204; EC 2.3.1.51): MNOD_RS06265 (WP_015927993.1, 249 aa), MNOD_RS20870 (WP_015930941.1, 291 aa), MNOD_RS21255 (WP_015931018.1, 1139 aa), MNOD_RS39825 (WP_012631269.1, 949 aa)
  a 1-acyl-sn-glycero-3-phosphate + an acyl-CoA = a 1,2-diacyl-sn-glycero-3-phosphate + CoA
- CdsA, CDP-diglyceride synthetase (COG0575; EC 2.7.7.41): MNOD_RS07395 (WP_050783296.1, 260 aa)
  a 1,2-diacyl-sn-glycero-3-phosphate + CTP + H(+) = a CDP-1,2-diacyl-sn-glycerol + diphosphate
- Cls, Phosphatidylserine/phosphatidylglycerophosphate/cardiolipin synthase (COG1502; EC 2.7.8.8): MNOD_RS02440 (WP_015927247.1, 478 aa), MNOD_RS06480 (WP_157091398.1, 476 aa)
  a CDP-1,2-diacyl-sn-glycerol + L-serine = a 1,2-diacyl-sn-glycero-3-phospho-L-serine + CMP + H(+)
- Psd, Phosphatidylserine decarboxylase (COG0688; EC 4.1.1.65): MNOD_RS07195 (WP_015928183.1, 237 aa), MNOD_RS22665 (WP_015931298.1, 291 aa)
  a 1,2-diacyl-sn-glycero-3-phospho-L-serine + H(+) = a 1,2-diacyl-sn-glycero-3-phosphoethanolamine + CO2
- PgsA, Phosphatidylglycerophosphate synthase (COG0558; EC 2.7.8.5): MNOD_RS17570 (WP_015930277.1, 200 aa), MNOD_RS26245 (WP_015931994.1, 180 aa)
  a CDP-1,2-diacyl-sn-glycerol + sn-glycerol 3-phosphate = a 1,2-diacyl-sn-glycero-3-phospho-(1'-sn-glycero-3'-phosphate) + CMP + H(+)
- PgpB, Membrane-associated phospholipid phosphatase (COG0671; EC 3.1.3.27): MNOD_RS00725 (WP_015926913.1, 249 aa), MNOD_RS22940 (WP_015931351.1, 472 aa)
  a 1,2-diacyl-sn-glycero-3-phospho-(1'-sn-glycero-3'-phosphate) + H2O = a 1,2-diacyl-sn-glycero-3-phospho-(1'-sn-glycerol) + phosphate
Not found in this genome: PlsB (COG2937), PgpA (COG1267)

Pathway or system: Phospholipid biosynthesis.
